Urate degradation in Martelella mediterranea DSM 17316

Class: Purine metabolism. Proteins placed by automatic annotation (unreviewed entries).

Sub-pathway: (S)-allantoin from urate
Step 3 of 3: 2-oxo-4-hydroxy-4-carboxy-5-ureidoimidazoline decarboxylase (EC 4.1.1.97). Genes: pucL (Mame_01114, A0A1U9YYG8), uao (Mame_01538, A0A1U9YZM5)
  5-hydroxy-2-oxo-4-ureido-2,5-dihydro-1H-imidazole-5-carboxylate + H(+) = (S)-allantoin + CO2 [RHEA:26301]
